Pathway: Nitrogen metabolism - Pectobacterium brasiliense
KEGG pathway pbra00910
Organism: Pectobacterium brasiliense (Prokaryotes > Bacteria > Enterobacteria > Pectobacterium)
Derived from the reference map by orthology, which does not show that the pathway is active here.
Class: Metabolism > Energy metabolism

[Dissimilatory nitrate reduction, nitrate => ammonia (module M00530, complete in this genome)]
Step 1: Nitrate => Nitrite. Nitrite + Acceptor + H2O <=> Nitrate + Reduced acceptor (R00798, EC 1.7.99.-). Catalysed by nitrate reductase / nitrite oxidoreductase, alpha subunit: B5S52_10395; nitrate reductase / nitrite oxidoreductase, beta subunit: B5S52_10400; assimilatory nitrate reductase catalytic subunit: B5S52_07885; nitrate reductase gamma subunit: B5S52_10410; nitrate reductase (cytochrome): B5S52_09295; nitrate reductase (cytochrome), electron transfer subunit: napB (B5S52_09280). Alternatively: Nitrate + Hydroquinone <=> Nitrite + Quinone + H2O (R09497, EC 1.7.5.1). Catalysed by nitrate reductase / nitrite oxidoreductase, alpha subunit: B5S52_10395; nitrate reductase / nitrite oxidoreductase, beta subunit: B5S52_10400; nitrate reductase gamma subunit: B5S52_10410. Alternatively: 2 Ferrocytochrome + Nitrate <=> 2 Ferricytochrome + Nitrite + H2O (R03071, EC 1.9.6.1). Catalysed by nitrate reductase (cytochrome): B5S52_09295.
Step 2: Nitrite => Ammonia. Ammonia + 3 NAD+ + 2 H2O <=> Nitrite + 3 NADH + 3 H+ (R00787, EC 1.7.1.15, 1.7.1.4). Catalysed by nitrite reductase [NAD(P)H]: B5S52_07880; nitrite reductase (NADH) large subunit: B5S52_01855; nitrite reductase (NADH) small subunit: B5S52_01850. Alternatively: Ammonia + 2 H2O + 6 Ferricytochrome c <=> Nitrite + 6 Ferrocytochrome c + 6 H+ (R05712, EC 1.7.2.2). Catalysed by nitrite reductase (cytochrome c-552): B5S52_09190.

[Further reactions]
  Nitrite => Ammonia. Ammonia + 3 NADP+ + 2 H2O <=> Nitrite + 3 NADPH + 3 H+ (R00789, EC 1.7.1.4). Catalysed by nitrite reductase [NAD(P)H]: B5S52_07880.
  Ammonia => L-Glutamine. ATP + L-Glutamate + Ammonia <=> ADP + Orthophosphate + L-Glutamine (R00253, EC 6.3.1.2). Catalysed by glutamine synthetase: B5S52_21855.
  L-Glutamate <=> Ammonia. L-Glutamate + NADP+ + H2O <=> 2-Oxoglutarate + Ammonia + NADPH + H+ (R00248, EC 1.4.1.13, 1.4.1.4). Catalysed by glutamate dehydrogenase (NADP+): B5S52_21750; glutamate synthase (NADPH) large chain: B5S52_20275; glutamate synthase (NADPH) small chain: B5S52_20280.
  L-Glutamine => L-Glutamate. 2 L-Glutamate + NADP+ <=> L-Glutamine + 2-Oxoglutarate + NADPH + H+ (R00114, EC 1.4.1.13). Catalysed by glutamate synthase (NADPH) large chain: B5S52_20275; glutamate synthase (NADPH) small chain: B5S52_20280.
  CO2 => HCO3-. HCO3- + H+ <=> CO2 + H2O (R10092, EC 4.2.1.1). Catalysed by carbonic anhydrase: B5S52_05970, B5S52_19570; carbonic anhydrase: B5S52_20565.
  Hydroxylamine => Ammonia. Ammonia + NAD+ + H2O <=> Hydroxylamine + NADH + H+ (R00143, EC 1.7.99.1). Catalysed by hydroxylamine reductase: B5S52_13170.

[Other genes on the map]
  B5S52_10390: NarK family nitrate/nitrite MFS transporter [K02575]
  B5S52_07865: nitrate/bicarbonate ABC transporter substrate-binding protein [K15576]
  B5S52_07870: nitrate ABC transporter, permease protein [K15577]
  B5S52_07875: nitrate ABC transporter ATP-binding protein [K15578; EC 7.3.2.4]

[Modules complete in this genome]
  Assimilatory nitrate reduction, nitrate => ammonia (M00531)
  Dissimilatory nitrate reduction, nitrate => ammonia (M00530)
